Organism: Petunia axillaris
Source: MapMan bin assignment (PLAZA 5.0)

Citrate synthase (2):
Peaxi162Scf00807g00038, Peaxi162Scf00154g00814

Aconitase (4):
Peaxi162Scf00007g00833, Peaxi162Scf00047g00166, Peaxi162Scf00047g01818, Peaxi162Scf00462g00038

Isocitrate lyase (2):
Peaxi162Scf00007g01115, Peaxi162Scf00932g00022

Malate synthase (1):
Peaxi162Scf00089g00419

Peroxisomal NAD-dependent malate dehydrogenase (3):
Peaxi162Scf00152g00643, Peaxi162Scf00299g00340, Peaxi162Scf00943g00215

Acetate-malate shunt (5):
Peaxi162Scf00120g00019, Peaxi162Scf00017g00098, Peaxi162Scf00017g00617, Peaxi162Scf00065g00021, Peaxi162Scf00017g00818

MapMan bin: Lipid metabolism > lipid degradation > fatty acid degradation > glyoxylate cycle
Identifier: 5.7.3.6
Parent bin: Lipid metabolism > lipid degradation > fatty acid degradation
Child terms with annotated genes: Lipid metabolism > lipid degradation > fatty acid degradation > glyoxylate cycle > citrate synthase (2); Lipid metabolism > lipid degradation > fatty acid degradation > glyoxylate cycle > aconitase (4); Lipid metabolism > lipid degradation > fatty acid degradation > glyoxylate cycle > isocitrate lyase (2); Lipid metabolism > lipid degradation > fatty acid degradation > glyoxylate cycle > malate synthase (1); Lipid metabolism > lipid degradation > fatty acid degradation > glyoxylate cycle > peroxisomal NAD-dependent malate dehydrogenase (3); Lipid metabolism > lipid degradation > fatty acid degradation > glyoxylate cycle > acetate-malate shunt (5)
